Organism: Thellungiella parvula
Source: PlantRegMap
Method: promoter motif matches that lie in conserved elements or pass the FunTFBS conservation filter

Targets with a functional binding site (FunTFBS) (2):
Tp6g13740, Tp6g22450

Targets with a motif in a conserved element (7):
Tp1g04190, Tp3g06740, Tp4g11910, Tp7g12640, Tp7g19850, Tp7g21990, Tp7g28570

Regulon: Tp4g18890 targets
